Organism: Pacificitalea manganoxidans DY25, genome GCF_002504165.1 (Alphaproteobacteria); 11 of 12 orthologous groups of one pathway present.

- MetL1, Aspartate kinase (COG0527; EC 2.7.2.4): CBW24_RS05560 (WP_088662100.1, 488 aa), CBW24_RS11445 (WP_088664577.1, 412 aa)
  L-aspartate + ATP = 4-phospho-L-aspartate + ADP
- Asd, Aspartate-semialdehyde dehydrogenase (COG0136; EC 1.2.1.11): CBW24_RS14720 (WP_088662777.1, 340 aa)
  L-aspartate 4-semialdehyde + phosphate + NADP(+) = 4-phospho-L-aspartate + NADPH + H(+)
- DapA, 4-hydroxy-tetrahydrodipicolinate synthase (COG0329; EC 4.3.3.7): CBW24_RS01430 (WP_088662937.1, 291 aa), CBW24_RS08415 (WP_097373303.1, 297 aa), CBW24_RS15985 (WP_097374375.1, 301 aa)
  L-aspartate 4-semialdehyde + pyruvate = (2S,4S)-4-hydroxy-2,3,4,5-tetrahydrodipicolinate + H2O + H(+)
- DapB, 4-hydroxy-tetrahydrodipicolinate reductase (COG0289; EC 1.17.1.8): CBW24_RS00140 (WP_097372272.1, 276 aa)
  (1) (S)-2,3,4,5-tetrahydrodipicolinate + NAD(+) + H2O = (2S,4S)-4-hydroxy-2,3,4,5-tetrahydrodipicolinate + NADH + H(+). (2) (S)-2,3,4,5-tetrahydrodipicolinate + NADP(+) + H2O = (2S,4S)-4-hydroxy-2,3,4,5-tetrahydrodipicolinate + NADPH + H(+)
- DapD, Tetrahydrodipicolinate N-succinyltransferase (COG2171; EC 2.3.1.117): CBW24_RS00320 (WP_088663134.1, 275 aa)
  (S)-2,3,4,5-tetrahydrodipicolinate + succinyl-CoA + H2O = (S)-2-succinylamino-6-oxoheptanedioate + CoA
- AbgB, N-acetyldiaminopimelate deacetylase (COG1473; EC 3.5.1.47): CBW24_RS02365 (WP_097374096.1, 389 aa), CBW24_RS11655 (WP_097373687.1, 394 aa), CBW24_RS17870 (WP_088664849.1, 398 aa)
  N-acetyl-(2S,6S)-2,6-diaminopimelate + H2O = (2S,6S)-2,6-diaminopimelate + acetate
- DapF, Diaminopimelate epimerase (COG0253; EC 5.1.1.7): CBW24_RS01050 (WP_232529985.1, 269 aa)
  (2S,6S)-2,6-diaminopimelate = meso-2,6-diaminopimelate
- LysA, Diaminopimelate decarboxylase (COG0019; EC 4.1.1.20): CBW24_RS13940 (WP_097373913.1, 421 aa), CBW24_RS14795 (WP_097374021.1, 394 aa)
  meso-2,6-diaminopimelate + H(+) = L-lysine + CO2
- ARO8, 2-aminoadipate aminotransferase (COG1167; EC 2.6.1.39): CBW24_RS09290 (WP_088663709.1, 463 aa)
  L-2-aminoadipate + 2-oxoglutarate = 2-oxoadipate + L-glutamate
- LysX, LysW-2-aminoadipate ligase (COG0189; EC 6.3.2.43): CBW24_RS08155 (WP_088664070.1, 464 aa), CBW24_RS14300 (WP_097373959.1, 312 aa)
  [amino-group carrier protein]-C-terminal-L-glutamate + L-2-aminoadipate + ATP = [amino-group carrier protein]-C-terminal-N-(1,4-dicarboxybutan-1-yl)-L-glutamine + ADP + phosphate + H(+)
- Saccharopine reductase, EC 1.5.1.10 (COG1748): CBW24_RS14800 (WP_097374022.1, 401 aa)
Not found in this genome: Lys2b (COG3320)

Pathway or system: Lysine biosynthesis.
